Pathway: Other types of O-glycan biosynthesis - Bradyrhizobium sediminis
KEGG pathway bsei00514
Organism: Bradyrhizobium sediminis (Prokaryotes > Bacteria > Alphaproteobacteria > Bradyrhizobium)
Projected from a reference pathway through KEGG orthologs, so not all of it need apply to this organism.
Only part of this genome's gene assignments is listed here.
Class: Metabolism > Glycan biosynthesis and metabolism

Reactions
* Dolichyl phosphate D-mannose + [Protein]-L-serine <=> Dolichyl phosphate + G13027 (R07620, EC 2.4.1.109). Catalysed by dolichyl-phosphate-mannose-protein mannosyltransferase: KMZ68_07190.
